L-methionine biosynthesis via de novo pathway in Devosia lucknowensis

Class: Amino-acid biosynthesis. Proteins placed by automatic annotation (unreviewed entries).

Sub-pathway: L-homoserine from L-aspartate
Step 1 of 3: aspartate kinase (EC 2.7.2.4). Genes: SAMN06295905_3655 (A0A1Y6G867)
  L-aspartate + ATP = 4-phospho-L-aspartate + ADP [RHEA:23776]
Step 2 of 3: aspartate-semialdehyde dehydrogenase (EC 1.2.1.11). Genes: asd (SAMN06295905_3425, A0A1Y6G7P6)
  L-aspartate 4-semialdehyde + phosphate + NADP(+) = 4-phospho-L-aspartate + NADPH + H(+) [RHEA:24284]

Sub-pathway: O-succinyl-L-homoserine from L-homoserine
Step 1 of 1: homoserine O-succinyltransferase (EC 2.3.1.46). Genes: metAS (SAMN06295905_1520, A0A1Y6EVH5)
  L-homoserine + succinyl-CoA = O-succinyl-L-homoserine + CoA [RHEA:22008]

Sub-pathway: L-homocysteine from O-succinyl-L-homoserine
Step 1 of 1. Genes: metZ (SAMN06295905_0021, A0A1Y6E5R1)
  O-succinyl-L-homoserine + hydrogen sulfide = L-homocysteine + succinate [RHEA:27826]

Sub-pathway: L-methionine from L-homocysteine (MetH route)
Step 1 of 1: methionine synthase (EC 2.1.1.13). Genes: SAMN06295905_1023 (A0A1Y6EQT8)
  (6S)-5-methyl-5,6,7,8-tetrahydrofolate + L-homocysteine = (6S)-5,6,7,8-tetrahydrofolate + L-methionine [RHEA:11172]

Not placed at a step:
Other members. Genes: SAMN06295905_0789 (A0A1Y6EKV9)
